Organism: Corynebacterium otitidis ATCC 51513. Proteins placed by automatic annotation (unreviewed entries).

Sub-pathway: FAD from FMN
Step 1 of 1: FAD synthase (EC 2.7.7.2); riboflavin kinase (EC 2.7.1.26). Genes: HMPREF9719_00095 (K0YU11)
  FMN + ATP + H(+) = FAD + diphosphate [RHEA:17237]
  riboflavin + ATP = FMN + ADP + H(+) [RHEA:14357]

Pathway: FAD biosynthesis (cofactor biosynthesis) in Corynebacterium otitidis ATCC 51513.
